MapMan bin: Cell wall organisation > cutin and suberin > export > cuticular lipid exporter (PEC1)
Species: Hordeum vulgare
Database: MapMan bin assignment (PLAZA 5.0)
Identifier: 21.9.4.3
Parent bin: Cell wall organisation > cutin and suberin > export

Genes assigned to this bin (1):
- Horvu_MOREX_3H01G148000
